N(7)-methylguanine-tRNA biosynthesis in Algoriphagus iocasae

Class: tRNA modification. Proteins placed by automatic annotation (unreviewed entries).

Member: tRNA (guanine(46)-N(7))-methyltransferase (EC 2.1.1.33). Genes: trmB (FHS59_001350, A0A841MT73)
  guanosine(46) in tRNA + S-adenosyl-L-methionine = N(7)-methylguanosine(46) in tRNA + S-adenosyl-L-homocysteine [RHEA:42708]
